Organism: Panicum virgatum
Source: SwitchgrassCyc enzyme list, placed on PMN pathways by enzyme name (computationally predicted pathway/genome database)

Reaction steps:
1. protoheme + 3 dioxygen + 6 reduced ferredoxin [iron-sulfur] cluster + 8 H+ => biliverdin-IX-α + Fe2+ + carbon monoxide + 6 oxidized ferredoxin [iron-sulfur] cluster + 3 H2O (EC 1.14.15.20)
   enzyme: heme oxygenase, encoded by Pavir.4NG187100, Pavir.4KG318800, Pavir.9KG398200, Pavir.9NG538000
2. biliverdin-IX-α + 2 reduced ferredoxin [iron-sulfur] cluster + 2 H+ => (3Z)-phytochromobilin + 2 oxidized ferredoxin [iron-sulfur] cluster (EC 1.3.7.4)
   enzyme: phytochromobilin:ferredoxin oxidoreductase, encoded by Pavir.5NG629300, Pavir.5KG761900
3. (3Z)-phytochromobilin => (3E)-phytochromobilin (EC 5.2.1)
   no enzyme is linked to this step in the database

Genes (6): Pavir.4NG187100, Pavir.4KG318800, Pavir.9KG398200, Pavir.9NG538000, Pavir.5NG629300, Pavir.5KG761900

The pathway described above is: phytochromobilin biosynthesis

Identifier: PWY-7170
Pathway class: Cofactor, Carrier, and Vitamin Biosynthesis
Linked pathways: protoheme -> heme b biosynthesis I (aerobic)
Evidence in the reference record: experimental
References: PMID 16428602

Summary (from the reference record of this pathway):
Phytochromes are photoreceptors that respond to red and far-red light in photosynthetic organisms. Phytochromes are dimeric proteins with each monomer covalently attached with a bilin chromophore [PMID 16387836, 20534495]. The plant bilin chromophore (3E)-phytochromobilin is synthesized from heme in the chloroplast. The assembly of phytochrome occurs in the cytoplasm. The committed step in phytochromobilin biosynthesis is catalyzed by heme oxygenase (HO). Although HOs with other regiospecificities were known from bacteria and insects, the Arabidopsis HOs were shown to only produce biliverdin (BV) IXalpha isomer from heme [PMID 19860740]. BV is subsequently reduced in plants to (3Z)- and (3E)-phytochromobilin [PMID 7744741]. It's not clear whether the isomerization of (3Z) to (3E)-phytochromobilin is enzyme catalyzed or spontaneous. Different BV reductases with unique double bond specificities found in different organisms divert BV to distinct end products, such as bilirubin in mammals, phycocyanobilin and phycoerythrobilin in cyanobacteria and red algae, and phytochromobilin in plants and green algae [PMID 11283349].
